Gut microbiome atlas model msp_0997: Lipopolysaccharide biosynthesis
Organism: unclassified Prevotella (metagenomic species pangenome msp_0997)
12 reactions.
The model file names no subsystems; reactions are grouped by the subsystem or pathway that their identifiers have in BiGG, VMH, KEGG or MetaCyc, so a group may be only a fragment of its pathway.

1. 2-Dehydro-3-deoxy-D-octonate-8-phosphate (rxn02331), EC 2.5.1.55, 4.1.2.16
   H2O + Phosphoenolpyruvate + D-Arabinose5-phosphate => Phosphate + H+ + 3-Deoxy-D-manno-octulosonate8-phosphate  (cytosol)

2. 3-Deoxy-D-manno-octulosonate-8-phosphate 8-phosphohydrolase (rxn02404), EC 3.1.3.45
   H2O + 3-Deoxy-D-manno-octulosonate8-phosphate => Phosphate + H+ + KDO  (cytosol)

3. CTP:3-deoxy-D-manno-octulosonate cytidylyltransferase (rxn02405), EC 2.7.7.38
   CTP + KDO => PPi + CMP-KDO  (cytosol)

4. 3-deoxy-D-manno-octulosonic acid transferase (rxn03182), EC 2.-.-.-
   CMP-KDO + Lipid IV(A) <=> CMP + KDO-lipid IV(A)  (cytosol)

5. 3-deoxy-D-manno-octulosonic acid transferase (rxn03439), EC 2.-.-.-
   CMP-KDO + KDO-lipid IV(A) <=> CMP + kdo2-lipid iva  (cytosol)

6. Endotoxin Synthesis (lauroyl transferase) (rxn06865), EC 2.3.1.-
   kdo2-lipid iva + Dodecanoyl-ACP => Lauroyl-KDO2-lipid IV(A) + ACP  (cytosol)

7. (R)-3-Hydroxytetradecanoly-[acyl-carrier-protein]:UDP-N-acetyl- (rxn06729), EC 2.3.1.129
   UDP-N-acetylglucosamine + HMA => UDP-3-O-(beta-hydroxymyristoyl)-N-acetylglucosamine + ACP  (cytosol)

8. UDP-3-O-acetylglucosamine deacetylase (rxn03146), EC 3.5.1.-
   H2O + UDP-3-O-(beta-hydroxymyristoyl)-N-acetylglucosamine => Acetate + UDP-3-O-(beta-hydroxymyristoyl)-D-glucosamine  (cytosol)

9. UDP-3-O-(3-hydroxymyristoyl)glucosamine acyltransferase (rxn06723), EC 2.3.1.-
   UDP-3-O-(beta-hydroxymyristoyl)-D-glucosamine + HMA => H+ + UDP-2,3-bis(3-hydroxytetradecanoyl)glucosamine + ACP  (cytosol)

10. UDP-2,3-bis(3-hydroxytetradecanoyl)glucosamine diphosphatase (rxn03130), EC 3.6.1.-
   H2O + UDP-2,3-bis(3-hydroxytetradecanoyl)glucosamine => UMP + Lipid X  (cytosol)

11. UDP-2,3-bis(3-hydroxytetradecanoyl)-beta-D-glucosamine:2,3-bis-(3- (rxn03159), EC 2.4.1.182
   UDP-2,3-bis(3-hydroxytetradecanoyl)glucosamine + Lipid X <=> UDP + Lipid A disaccharide  (cytosol)

12. ATP:2,3,2',3'-tetrakis(3-hydroxytetradecanoyl)-D-glucosaminyl-beta- (rxn03181), EC 2.7.1.130
   ATP + Lipid A disaccharide => ADP + Lipid IV(A)  (cytosol)